A KEGG organism pathway
Organism: Gracilinanus agilis (agile gracile opossum) (Eukaryotes > Animals > Mammals > Didelphimorphia)
The steps and any description are KEGG's general ones. This genome's genes are matched to them by orthology.

Interactions and regulation (reference wiring, genes placed by orthology)
  Key: -> activation, -| inhibition, => induced expression, =| repressed expression, --- binding, -+- dissociation, ..> indirect effect, -/- lost interaction, ... state change.
  the complex of C1S + C1QA/C1QB/C1QC + C1R -> the complex of C4A + C2
  CD80/CD86 -> CD28
  CD40LG -> CD40

Genes
  123232212: neutrophil elastase-like [K01327; EC 3.4.21.37]
  C1R (123250037): complement C1r subcomponent [K01330; EC 3.4.21.41]
  C1S (123249051): complement C1s subcomponent [K01331; EC 3.4.21.42]
  C2 (123243666): complement C2 [K01332; EC 3.4.21.43]
  TNF (123245100): tumor necrosis factor [K03156]
  CD40 (123233644): tumor necrosis factor receptor superfamily member 5 [K03160]
  CD40LG (123253558): CD40 ligand [K03161]
  C1QA (123243133): complement C1q subcomponent subunit A [K03986]
  C1QB (123243136): complement C1q subcomponent subunit B [K03987]
  C1QC (123243134): complement C1q subcomponent subunit C [K03988]
  C4A (123245156): complement C4-A isoform X1 [K03989]
  C5 (123233712): complement component 5 [K03994]
  C6 (123237296): complement component 6 [K03995]
  C7 (123231503): complement component 7 [K03996]
  C8A (123244885): complement component 8 subunit alpha [K03997]
  C8B (123245779): complement component 8 subunit beta [K03998]
  C8G (123235158): complement component 8 subunit gamma [K03999]
  C9 (123237339): complement component 9 [K04000]
  IFNG (123250180): interferon gamma [K04687]
  GRIN2B (123249044): glutamate receptor ionotropic, NMDA 2B [K05210]
  CD80 (123241555): T-lymphocyte activation antigen CD80 [K05412]
  CD86 (123241544): T-lymphocyte activation antigen CD86 [K05413]
  IL10 (123245974): interleukin-10 [K05443]
  ACTN1 (123237717): alpha-actinin-1 isoform X1 [K05699]
  ACTN4 (123240039): alpha-actinin-4 isoform X1 [K05699]
  123245866: LOW QUALITY PROTEIN: low affinity immunoglobulin gamma Fc region receptor III-B-like [K06463]
  CD28 (123241905): T-cell-specific surface glycoprotein CD28 [K06470]
  123245189: H-2 class II histocompatibility antigen, E-S beta chain-like [K06752]
  123245190: mamu class II histocompatibility antigen, DR alpha chain-like [K06752]
  123245191: H-2 class II histocompatibility antigen, A-U alpha chain-like [K06752]
  123245192: RLA class II histocompatibility antigen, DP alpha-1 chain-like [K06752]
  123245340: HLA class II histocompatibility antigen, DM alpha chain isoform X1 [K06752]
  123245626: H-2 class II histocompatibility antigen, E-S beta chain-like isoform X1 [K06752]
  123245629: H-2 class II histocompatibility antigen, E-S beta chain-like [K06752]
  123246365: H-2 class II histocompatibility antigen, A-R alpha chain-like [K06752]
  123246408: LOW QUALITY PROTEIN: DLA class II histocompatibility antigen, DR-1 beta chain-like [K06752]
  123246413: H-2 class II histocompatibility antigen, E-S beta chain-like [K06752]
  123246951: HLA class II histocompatibility antigen, DM beta chain [K06752]
  123256290: LOW QUALITY PROTEIN: HLA class II histocompatibility antigen, DR beta 4 chain-like [K06752]
  SNRPB (123237276): small nuclear ribonucleoprotein-associated proteins B and B' isoform X1 [K11086]
  SNRPD1 (123231747): small nuclear ribonucleoprotein Sm D1 isoform X1 [K11087]
  SNRPD3 (123256207): small nuclear ribonucleoprotein Sm D3 [K11088]
  RO60 (123245503): 60 kDa SS-A/Ro ribonucleoprotein [K11089]
  123236181: lupus La protein [K11090]
  SSB (123242219): lupus La protein [K11090]
  123230726: histone H2A type 2-B [K11251]
  123230749: histone H2A-beta, sperm-like [K11251]
  123230750: histone H2A-beta, sperm-like [K11251]
  123234394: core histone macro-H2A.2 [K11251]
  123235020: histone H2A.V [K11251]
  123237645: core histone macro-H2A.1 isoform X1 [K11251]
  123241750: histone H2A-beta, sperm-like [K11251]
  123242112: histone H2AX [K11251]
  123243895: histone H2A type 1 [K11251]
  123243897: histone H2A type 1 [K11251]
  123243898: histone H2A type 1-F [K11251]
  123243905: histone H2A type 1-J [K11251]
  123244240: histone H2B type 2-E-like [K11251]
  123244242: histone H2A type 2-C [K11251]
  123253100: histone H2A.Z [K11251]
  123256719: histone H2A type 1-D-like [K11251]
  123243899: histone H2B type 1-M [K11252]
  123243900: histone H2B type 2-E-like [K11252]
  123246273: histone H2B.1, sperm-like [K11252]
  123247257: histone H2B type 1-C/E/F/G/I-like [K11252]
  123251479: histone H2B-like [K11252]
  123256193: histone H2B type 2-E [K11252]
  123256718: histone H2B type 1-M [K11252]
  123243892: histone H3 isoform X1 [K11253]
  123243904: histone H3-like [K11253]
  123244239: histone H3-like centromeric protein cid [K11253]
  123245359: histone H3.3A [K11253]
  123245360: histone H3.3A [K11253]
  123246288: uncharacterized protein LOC123246288 [K11253]
  123246289: histone H3-like centromeric protein CSE4 [K11253]
  123247139: histone H3.3A-like [K11253]
  123254370: histone H3.3A-like [K11253]
  123256192: histone H3 [K11253]
  123244936: histone H4 [K11254]

Name of this pathway: Systemic lupus erythematosus - Gracilinanus agilis (agile gracile opossum)
KEGG pathway gas05322
Class: Human Diseases > Immune disease
